Pathway: Sphingolipid metabolism - Aricia agestis (brown argus)
KEGG pathway aage00600
Organism: Aricia agestis (brown argus) (Eukaryotes > Animals > Insects > Lepidoptera)
Projected from a reference pathway through KEGG orthologs, so not all of it need apply to this organism.
Class: Metabolism > Lipid metabolism

[Sphingosine biosynthesis (module M00099, complete in this genome)]
1) Palmitoyl-CoA => 3-Dehydrosphinganine. Palmitoyl-CoA + L-Serine <=> 3-Dehydrosphinganine + CoA + CO2 (R01281, EC 2.3.1.50). Catalysed by serine palmitoyltransferase: Spt-I (121738594), lace (121738592).
2) 3-Dehydrosphinganine => Sphinganine. Sphinganine + NADP+ <=> 3-Dehydrosphinganine + NADPH + H+ (R02978, EC 1.1.1.102). Catalysed by 3-dehydrosphinganine reductase: 121733923.
3) Sphinganine => Dihydroceramide. Acyl-CoA + Sphinganine <=> CoA + Dihydroceramide (R06517, EC 2.3.1.291). Catalysed by sphingoid base N-palmitoyltransferase: 121727823, 121727824.
4) Dihydroceramide => N-Acylsphingosine. Dihydroceramide + 2 Ferrocytochrome b5 + Oxygen + 2 H+ <=> N-Acylsphingosine + 2 Ferricytochrome b5 + 2 H2O (R06519, EC 1.14.19.17). Catalysed by sphingolipid 4-desaturase/C4-monooxygenase: ifc (121726964).
5) N-Acylsphingosine => Sphingosine. N-Acylsphingosine + H2O <=> Fatty acid + Sphingosine (R01494, EC 3.5.1.23). Catalysed by alkaline ceramidase: bwa (121730640); neutral ceramidase: CDase (121739935), 121737086.

[Sphingosine degradation (module M00100, complete in this genome)]
1) Sphingosine => Sphingosine 1-phosphate. Sphingosine + ATP <=> Sphingosine 1-phosphate + ADP (R01926, EC 2.7.1.91). Catalysed by sphingosine kinase: 121739129.
2) Sphingosine 1-phosphate => Ethanolamine phosphate. Sphingosine 1-phosphate <=> Ethanolamine phosphate + Hexadecenal (R06516, EC 4.1.2.27). Catalysed by sphinganine-1-phosphate aldolase: Sply (121726949).

[Further reactions]
N-Acylsphingosine => Glucosylceramide. UDP-glucose + N-Acylsphingosine <=> UDP + Glucosylceramide (R01497, EC 2.4.1.80). Catalysed by ceramide glucosyltransferase: GlcT (121730664).
Dihydroceramide => Sphinganine. Dihydroceramide + H2O <=> Fatty acid + Sphinganine (R06518, EC 3.5.1.23). Catalysed by neutral ceramidase: CDase, 121737086.
Sphinganine => Sphinganine 1-phosphate. ATP + Sphinganine <=> ADP + Sphinganine 1-phosphate (R02976, EC 2.7.1.91). Catalysed by sphingosine kinase: 121739129.
Sphinganine 1-phosphate => Ethanolamine phosphate. Sphinganine 1-phosphate <=> Ethanolamine phosphate + Hexadecanal (R02464, EC 4.1.2.27). Catalysed by sphinganine-1-phosphate aldolase: Sply.
Sphinganine 1-phosphate => Sphinganine. Sphinganine 1-phosphate + H2O <=> Sphinganine + Orthophosphate (R06520, EC 3.1.3.4). Catalysed by phospholipid phosphatase: 121737167, 121737168, 121737169, 121737225, 121737226, 121737392; sphingosine-1-phosphate phosphatase 1: 121735485.
Phytoceramide => Phytosphingosine. Phytoceramide + H2O <=> Fatty acid + Phytosphingosine (R06528, EC 3.5.1.23). Catalysed by neutral ceramidase: CDase, 121737086.
Ceramide 1-phosphate => N-Acylsphingosine. Ceramide 1-phosphate + H2O <=> N-Acylsphingosine + Orthophosphate (R06522, EC 3.1.3.4). Catalysed by phospholipid phosphatase: 121737167, 121737168, 121737169, 121737225, 121737226, 121737392; sphingosine-1-phosphate phosphatase 1: 121735485.
N-Acylsphingosine => Ceramide phosphoethanolamine. CDP-ethanolamine + N-Acylsphingosine <=> CMP + Ceramide phosphoethanolamine (R01503, EC 2.7.8.48). Catalysed by ceramide phosphoethanolamine synthase: Cpes (121737999).
Sphingomyelin => N-Acylsphingosine. Sphingomyelin + H2O <=> N-Acylsphingosine + Choline phosphate (R02541, EC 3.1.4.12). Catalysed by sphingomyelin phosphodiesterase: 121727494, 121730107; sphingomyelin phosphodiesterase 2: nSMase (121728641); sphingomyelin phosphodiesterase 4: 121732137.
N-Acylsphingosine <=> Sphingomyelin. N-Acylsphingosine + Phosphatidylcholine <=> Sphingomyelin + 1,2-Diacyl-sn-glycerol (R08969, EC 2.7.8.27). Catalysed by sphingomyelin synthase / ceramide phosphoethanolamine synthase / phosphatidylethanolamine phospholipase C: 121729146.
N-Acylsphingosine => Ceramide phosphoethanolamine. Phosphatidylethanolamine + N-Acylsphingosine <=> Ceramide phosphoethanolamine + 1,2-Diacyl-sn-glycerol (R13541, EC 2.7.8.48). Catalysed by sphingomyelin synthase / ceramide phosphoethanolamine synthase / phosphatidylethanolamine phospholipase C: 121729146.
Sphingosine => N-Acylsphingosine. Acyl-CoA + Sphingosine <=> CoA + N-Acylsphingosine (R01496, EC 2.3.1.291). Catalysed by sphingoid base N-palmitoyltransferase: 121727823, 121727824.
Glucosylceramide => N-Acylsphingosine. Glucosylceramide + H2O <=> D-Glucose + N-Acylsphingosine (R01498, EC 3.2.1.45). Catalysed by glucosylceramidase: 121728378, 121729028; non-lysosomal glucosylceramidase: 121736532.
Gangliotriaosylceramide-II3 sulfate => Lactosylceramide sulfate. Gangliotriaosylceramide-II3 sulfate + H2O <=> Lactosylceramide sulfate + N-Acetyl-D-galactosamine (R12963, EC 3.2.1.52). Catalysed by hexosaminidase: Hexo2 (121739043), 121737472, 121737473, Hexo1 (121738136).
Sphingosine 1-phosphate => Sphingosine. Sphingosine 1-phosphate + H2O <=> Sphingosine + Orthophosphate (R06521, EC 3.1.3.4). Catalysed by phospholipid phosphatase: 121737167, 121737168, 121737169, 121737225, 121737226, 121737392; sphingosine-1-phosphate phosphatase 1: 121735485.
Globoside => alpha-D-Galactosyl-(1->4)-beta-D-galactosyl-(1->4)-beta-D-glucosyl-(1<->1)-ceramide. alpha-D-Galactosyl-(1->4)-beta-D-galactosyl-(1->4)-beta-D-glucosyl-(1<->1)-ceramide + N-Acetyl-D-galactosamine <=> Globoside + H2O (R04184, EC 3.2.1.52). Catalysed by hexosaminidase: Hexo2, 121737472, 121737473, Hexo1.
N-Acetyl-D-galactosaminyl-(N-acetylneuraminyl)-D-galactosyl-D-glucosylceramide => GM3. N-Acetyl-D-galactosaminyl-(N-acetylneuraminyl)-D-galactosyl-D-glucosylceramide + H2O <=> GM3 + N-Acetyl-D-galactosamine (R04586, EC 3.2.1.52). Catalysed by hexosaminidase: Hexo2, 121737472, 121737473, Hexo1.
GA2 => Lactosylceramide. GA2 + H2O <=> Lactosylceramide + N-Acetyl-D-galactosamine (R03492, EC 3.2.1.52). Catalysed by hexosaminidase: Hexo2, 121737472, 121737473, Hexo1.
D-Glucosylsphingosine => Sphingosine. D-Glucosylsphingosine + H2O <=> D-Glucose + Sphingosine (R13178, EC 3.2.1.45). Catalysed by glucosylceramidase: 121728378, 121729028; non-lysosomal glucosylceramidase: 121736532.

[Other genes on the map]
Sap-r (121735180): uncharacterized protein LOC121735180 [K12382]

[Compounds on the reference map, across all species]
L-Serine; Palmitoyl-CoA; N-Acylsphingosine; Sphingosine; Ethanolamine phosphate; Sphingomyelin; Sphinganine; Sphinganine 1-phosphate; Glucosylceramide; Lactosylceramide; Psychosine; Galactosylceramide; 3-Dehydrosphinganine; Ceramide 1-phosphate; D-Glucosylsphingosine; Globoside; Lactosylceramide sulfate; Sphingosyl-phosphocholine; GM3; alpha-D-Galactosyl-(1->4)-beta-D-galactosyl-(1->4)-beta-D-glucosyl-(1<->1)-ceramide; N-Acetyl-D-galactosaminyl-(N-acetylneuraminyl)-D-galactosyl-D-glucosylceramide; D-Galactosyl-N-acetyl-D-galactosaminyl-(N-acetylneuraminyl)-D-galactosyl-D-glucosylceramide; Ceramide 2-aminoethylphosphonate; Ceramide phosphoethanolamine; Sphingosine 1-phosphate; Sulfatide; Digalactosylceramide; Digalactosylceramide sulfate; GM4; GA2; GA1; Dihydroceramide; Phytosphingosine; Phytoceramide; Gangliotriaosylceramide-II3 sulfate

[Modules complete in this genome]
Sphingosine biosynthesis (M00099)
Sphingosine degradation (M00100)
Ceramide biosynthesis (M00094)

[Related pathways]
Glycine, serine and threonine metabolism; Glycosphingolipid biosynthesis - lacto and neolacto series; Glycosphingolipid biosynthesis - globo and isoglobo series; Glycosphingolipid biosynthesis - ganglio series
